Organism: Olea europaea
Source: MapMan bin assignment (PLAZA 5.0)

Genes assigned to this bin (12):
Oeu006745.1, Oeu036996.1, Oeu013439.1, Oeu030622.1, Oeu004781.1, Oeu004780.1, Oeu045875.1, Oeu030020.2, Oeu000380.2, Oeu000947.1, Oeu006747.1, Oeu034327.1

MapMan bin: Multi-process regulation > phosphatidylinositol and inositol phosphate system > biosynthesis > phosphatidylinositol kinase activities > phosphatidylinositol 3-phosphate 5-kinase (FAB1)
Identifier: 27.5.1.4.4
Parent bin: Multi-process regulation > phosphatidylinositol and inositol phosphate system > biosynthesis > phosphatidylinositol kinase activities
